MapMan bin: Protein modification > protein folding > protein folding catalyst (Cyclophilin)
Species: Sorghum bicolor
Database: MapMan bin assignment (PLAZA 5.0)
Identifier: 18.13.1
Parent bin: Protein modification > protein folding

Genes assigned to this bin (25):
LOC8060736, LOC8068260, LOC8064962, LOC8064964, LOC8070908, LOC8078214, LOC8064963, LOC110434624, LOC8054237, LOC8078906, LOC8068384, LOC8064965, LOC8067006, LOC8054689, LOC8062274, LOC8057814, LOC8070008, LOC8056817, LOC8070780, LOC8054832, LOC8062787, LOC8057995, LOC8065277, LOC8081760, LOC8057395
